FMN biosynthesis in Marinobacter litoralis

Class: Cofactor biosynthesis. Proteins placed by automatic annotation (unreviewed entries).

Sub-pathway: FMN from riboflavin (ATP route)
Step 1 of 1: riboflavin kinase (EC 2.7.1.26); FAD synthase (EC 2.7.7.2). Genes: ribF (DOQ08_03126, A0A3M2R9A3)
  riboflavin + ATP = FMN + ADP + H(+) [RHEA:14357]
  FMN + ATP + H(+) = FAD + diphosphate [RHEA:17237]
